Organism: Plasmodiophora brassicae. Proteins placed by automatic annotation (unreviewed entries).

Sub-pathway: 5-amino-1-(5-phospho-D-ribosyl)imidazole-4-carboxamide from 5-amino-1-(5-phospho-D-ribosyl)imidazole-4-carboxylate
Step 2 of 2: adenylosuccinate lyase (EC 4.3.2.2). Genes: PBRA_005570 (A0A0G4INY6)
  N(6)-(1,2-dicarboxyethyl)-AMP = fumarate + AMP [RHEA:16853]
  (2S)-2-[5-amino-1-(5-phospho-beta-D-ribosyl)imidazole-4-carboxamido]succinate = 5-amino-1-(5-phospho-beta-D-ribosyl)imidazole-4-carboxamide + fumarate [RHEA:23920]

Pathway: IMP biosynthesis via de novo pathway (purine metabolism) in Plasmodiophora brassicae.
